Pathway: Purine metabolism - Bacillus velezensis YAU B9601-Y2
KEGG pathway bya00230
Organism: Bacillus velezensis YAU B9601-Y2 (Prokaryotes > Bacteria > Bacilli > Bacillus)
Derived from the reference map by orthology, which does not show that the pathway is active here.
Class: Metabolism > Nucleotide metabolism

De novo purine biosynthesis, PRPP + glutamine => IMP (module M00048, complete in this genome):
1) 5-Phospho-alpha-D-ribose 1-diphosphate + L-Glutamine => 5-Phosphoribosylamine. 5-Phosphoribosylamine + Diphosphate + L-Glutamate <=> L-Glutamine + 5-Phospho-alpha-D-ribose 1-diphosphate + H2O (R01072, EC 2.4.2.14). Catalysed by amidophosphoribosyltransferase: purF (BANAU_0606).
2) 5-Phosphoribosylamine => 5'-Phosphoribosylglycinamide. ATP + 5-Phosphoribosylamine + Glycine <=> ADP + Orthophosphate + 5'-Phosphoribosylglycinamide (R04144, EC 6.3.4.13). Catalysed by phosphoribosylamine---glycine ligase: purD (BANAU_0610).
3) 5'-Phosphoribosylglycinamide => 5'-Phosphoribosyl-N-formylglycinamide. 10-Formyltetrahydrofolate + 5'-Phosphoribosylglycinamide <=> Tetrahydrofolate + 5'-Phosphoribosyl-N-formylglycinamide (R04325, EC 2.1.2.2). Catalysed by phosphoribosylglycinamide formyltransferase 1: purN (BANAU_0608). Alternatively: Formate + ATP + 5'-Phosphoribosylglycinamide <=> ADP + Orthophosphate + 5'-Phosphoribosyl-N-formylglycinamide (R06974, EC 6.3.1.21). Catalysed by phosphoribosylglycinamide formyltransferase 2: purT (BANAU_0215).
4) 5'-Phosphoribosyl-N-formylglycinamide => 2-(Formamido)-N1-(5'-phosphoribosyl)acetamidine. ATP + 5'-Phosphoribosyl-N-formylglycinamide + L-Glutamine + H2O <=> ADP + Orthophosphate + 2-(Formamido)-N1-(5'-phosphoribosyl)acetamidine + L-Glutamate (R04463, EC 6.3.5.3). Catalysed by phosphoribosylformylglycinamidine synthase subunit PurS: purS (BANAU_0603); phosphoribosylformylglycinamidine synthase subunit PurQ / glutaminase: purQ (BANAU_0604); phosphoribosylformylglycinamidine synthase subunit PurL: purL (BANAU_0605).
5) 2-(Formamido)-N1-(5'-phosphoribosyl)acetamidine => Aminoimidazole ribotide. ATP + 2-(Formamido)-N1-(5'-phosphoribosyl)acetamidine <=> ADP + Orthophosphate + Aminoimidazole ribotide (R04208, EC 6.3.3.1). Catalysed by phosphoribosylformylglycinamidine cyclo-ligase: purM (BANAU_0607).
6) Aminoimidazole ribotide => 5-Carboxyamino-1-(5-phospho-D-ribosyl)imidazole. ATP + Aminoimidazole ribotide + HCO3- <=> ADP + Orthophosphate + 5-Carboxyamino-1-(5-phospho-D-ribosyl)imidazole (R07404, EC 6.3.4.18). Catalysed by 5-(carboxyamino)imidazole ribonucleotide synthase: purK (BANAU_0600).
7) 5-Carboxyamino-1-(5-phospho-D-ribosyl)imidazole <=> 1-(5-Phospho-D-ribosyl)-5-amino-4-imidazolecarboxylate (R07405, EC 5.4.99.18). Catalysed by 5-(carboxyamino)imidazole ribonucleotide mutase: purE (BANAU_0599).
8) 1-(5-Phospho-D-ribosyl)-5-amino-4-imidazolecarboxylate <=> 1-(5'-Phosphoribosyl)-5-amino-4-(N-succinocarboxamide)-imidazole. ATP + 1-(5-Phospho-D-ribosyl)-5-amino-4-imidazolecarboxylate + L-Aspartate <=> ADP + Orthophosphate + 1-(5'-Phosphoribosyl)-5-amino-4-(N-succinocarboxamide)-imidazole (R04591, EC 6.3.2.6). Catalysed by phosphoribosylaminoimidazole-succinocarboxamide synthase: purC (BANAU_0602).
9) 1-(5'-Phosphoribosyl)-5-amino-4-(N-succinocarboxamide)-imidazole <=> 1-(5'-Phosphoribosyl)-5-amino-4-imidazolecarboxamide. 1-(5'-Phosphoribosyl)-5-amino-4-(N-succinocarboxamide)-imidazole <=> Fumarate + 1-(5'-Phosphoribosyl)-5-amino-4-imidazolecarboxamide (R04559, EC 4.3.2.2). Catalysed by adenylosuccinate lyase: purB (BANAU_0601).
10) 1-(5'-Phosphoribosyl)-5-amino-4-imidazolecarboxamide => 1-(5'-Phosphoribosyl)-5-formamido-4-imidazolecarboxamide. 10-Formyltetrahydrofolate + 1-(5'-Phosphoribosyl)-5-amino-4-imidazolecarboxamide <=> Tetrahydrofolate + 1-(5'-Phosphoribosyl)-5-formamido-4-imidazolecarboxamide (R04560, EC 2.1.2.3). Catalysed by phosphoribosylaminoimidazolecarboxamide formyltransferase / IMP cyclohydrolase: purH (BANAU_0609).
11) 1-(5'-Phosphoribosyl)-5-formamido-4-imidazolecarboxamide <=> IMP. IMP + H2O <=> 1-(5'-Phosphoribosyl)-5-formamido-4-imidazolecarboxamide (R01127, EC 3.5.4.10). Catalysed by phosphoribosylaminoimidazolecarboxamide formyltransferase / IMP cyclohydrolase: purH.

Guanine ribonucleotide biosynthesis, IMP => GDP,GTP (module M00050, complete in this genome):
1) IMP => Xanthosine 5'-phosphate. IMP + NAD+ + H2O <=> Xanthosine 5'-phosphate + NADH + H+ (R01130, EC 1.1.1.205). Catalysed by IMP dehydrogenase: guaB (BANAU_0009).
2) Xanthosine 5'-phosphate => GMP. ATP + Xanthosine 5'-phosphate + Ammonia <=> AMP + Diphosphate + GMP (R01230, EC 6.3.5.2). Catalysed by GMP synthase (glutamine-hydrolysing): guaA (BANAU_0586). Alternatively: ATP + Xanthosine 5'-phosphate + L-Glutamine + H2O <=> AMP + Diphosphate + GMP + L-Glutamate (R01231, EC 6.3.5.2). Catalysed by GMP synthase (glutamine-hydrolysing): guaA.
3) GMP <=> GDP. ATP + GMP <=> ADP + GDP (R00332, EC 2.7.4.8). Catalysed by guanylate kinase: gmk (BANAU_1520).
4) GDP <=> GTP. ATP + GDP <=> ADP + GTP (R00330, EC 2.7.4.6). Catalysed by nucleoside-diphosphate kinase: ndk (BANAU_2240).

Adenine ribonucleotide biosynthesis, IMP => ADP,ATP (module M00049, complete in this genome):
1) IMP => N6-(1,2-Dicarboxyethyl)-AMP. GTP + IMP + L-Aspartate <=> GDP + Orthophosphate + N6-(1,2-Dicarboxyethyl)-AMP (R01135, EC 6.3.4.4). Catalysed by adenylosuccinate synthase: purA (BANAU_3921).
2) N6-(1,2-Dicarboxyethyl)-AMP => AMP. N6-(1,2-Dicarboxyethyl)-AMP <=> Fumarate + AMP (R01083, EC 4.3.2.2). Catalysed by adenylosuccinate lyase: purB.
3) AMP <=> ADP. ATP + AMP <=> 2 ADP (R00127, EC 2.7.4.3). Catalysed by adenylate kinase: adk (BANAU_0136).
4) ADP <=> ATP. ATP + NDP <=> ADP + Nucleoside triphosphate (R00331, EC 2.7.4.6). Catalysed by nucleoside-diphosphate kinase: ndk.

Deoxyribonucleotide biosynthesis, ADP/GDP/CDP/UDP => dATP/dGTP/dCTP/dUTP (module M00053, complete in this genome):
1) ADP => dADP. dADP + Thioredoxin disulfide + H2O <=> Thioredoxin + ADP (R02017, EC 1.17.4.1). Catalysed by ribonucleoside-diphosphate reductase alpha chain: nrdE1 (BANAU_1697), nrdE3 (BANAU_1826); ribonucleoside-diphosphate reductase beta chain: bnrdF (BANAU_1827), nrdF (BANAU_1698).
2) dADP <=> dATP. ATP + dADP <=> ADP + dATP (R01137, EC 2.7.4.6). Catalysed by nucleoside-diphosphate kinase: ndk.
3) New starting compound: GDP => dGDP. dGDP + Thioredoxin disulfide + H2O <=> GDP + Thioredoxin (R02019, EC 1.17.4.1). Catalysed by ribonucleoside-diphosphate reductase alpha chain: nrdE1, nrdE3; ribonucleoside-diphosphate reductase beta chain: bnrdF, nrdF.
4) dGDP <=> dGTP. ATP + dGDP <=> ADP + dGTP (R01857, EC 2.7.4.6). Catalysed by nucleoside-diphosphate kinase: ndk.
5) New starting compound: CDP => dCDP. dCDP + Thioredoxin disulfide + H2O <=> Thioredoxin + CDP (R02024, EC 1.17.4.1). Catalysed by ribonucleoside-diphosphate reductase alpha chain: nrdE1, nrdE3; ribonucleoside-diphosphate reductase beta chain: bnrdF, nrdF.
6) dCDP => dCTP. ATP + dCDP <=> ADP + dCTP (R02326, EC 2.7.4.6). Catalysed by nucleoside-diphosphate kinase: ndk.
7) New starting compound: UDP => dUDP. dUDP + Thioredoxin disulfide + H2O <=> Thioredoxin + UDP (R02018, EC 1.17.4.1). Catalysed by ribonucleoside-diphosphate reductase alpha chain: nrdE1, nrdE3; ribonucleoside-diphosphate reductase beta chain: bnrdF, nrdF.
8) dUDP => dUTP. ATP + dUDP <=> ADP + dUTP (R02331, EC 2.7.4.6). Catalysed by nucleoside-diphosphate kinase: ndk.

Adenine ribonucleotide degradation, AMP => Urate (module M00958, partly present):
1) AMP => IMP. Reaction R00181. No gene is listed for this step.
2) IMP => Inosine. IMP + H2O <=> Inosine + Orthophosphate (R01126, EC 3.1.3.5). Catalysed by 5'-nucleotidase: yhcR (BANAU_0850), yunD (BANAU_3135); 2',3'-cyclic-nucleotide 2'-phosphodiesterase / 3'-nucleotidase / 5'-nucleotidase: yfkN (BANAU_0720).
3) From the substrate of step 1: AMP => Adenosine. AMP + H2O <=> Adenosine + Orthophosphate (R00183, EC 3.1.3.5). Catalysed by 5'-nucleotidase: yhcR, yunD; 2',3'-cyclic-nucleotide 2'-phosphodiesterase / 3'-nucleotidase / 5'-nucleotidase: yfkN.
4) Adenosine => Inosine. Adenosine + H2O <=> Inosine + Ammonia (R01560, EC 3.5.4.4). Catalysed by purine-nucleoside/S-methyl-5'-thioadenosine phosphorylase / adenosine deaminase: ylmD (BANAU_1488).
5) Inosine <=> Hypoxanthine. Inosine + Orthophosphate <=> Hypoxanthine + alpha-D-Ribose 1-phosphate (R01863, EC 2.4.2.1). Catalysed by purine-nucleoside phosphorylase: punA (BANAU_2311); purine-nucleoside phosphorylase: deoD2 (BANAU_2066); purine-nucleoside/S-methyl-5'-thioadenosine phosphorylase / adenosine deaminase: ylmD.
6) Hypoxanthine => Xanthine. Reaction R01768 or R01769. No gene is listed for this step.
7) Xanthine => Urate. Reaction R02103 or R02107. No gene is listed for this step.

Guanine ribonucleotide degradation, GMP => Urate (module M00959, partly present):
1) GMP => Guanosine. GMP + H2O <=> Guanosine + Orthophosphate (R01227, EC 3.1.3.5). Catalysed by 5'-nucleotidase: yhcR, yunD; 2',3'-cyclic-nucleotide 2'-phosphodiesterase / 3'-nucleotidase / 5'-nucleotidase: yfkN.
2) Guanosine <=> Guanine. Guanosine + Orthophosphate <=> Guanine + alpha-D-Ribose 1-phosphate (R02147, EC 2.4.2.1). Catalysed by purine-nucleoside phosphorylase: punA; purine-nucleoside phosphorylase: deoD2; purine-nucleoside/S-methyl-5'-thioadenosine phosphorylase / adenosine deaminase: ylmD.
3) Guanine => Xanthine. Reaction R01676. No gene is listed for this step.
4) Xanthine => Urate. Reaction R02103 or R02107. No gene is listed for this step.

Further reactions:
- (S)-Allantoin <=> Allantoate. (S)-Allantoin + H2O <=> Allantoate (R02425, EC 3.5.2.5). Catalysed by allantoinase: pucH (BANAU_3139).
- D-Ribose 5-phosphate => 5-Phospho-alpha-D-ribose 1-diphosphate. ATP + D-Ribose 5-phosphate <=> AMP + 5-Phospho-alpha-D-ribose 1-diphosphate (R01049, EC 2.7.6.1). Catalysed by ribose-phosphate pyrophosphokinase: prs (BANAU_0051).
- 1-(5'-Phosphoribosyl)-5-amino-4-imidazolecarboxamide <=> 5-Amino-4-imidazolecarboxyamide. 1-(5'-Phosphoribosyl)-5-amino-4-imidazolecarboxamide + Diphosphate <=> 5-Amino-4-imidazolecarboxyamide + 5-Phospho-alpha-D-ribose 1-diphosphate (R04378, EC 2.4.2.7). Catalysed by adenine phosphoribosyltransferase: apt (BANAU_2681).
- Adenine => Hypoxanthine. Adenine + H2O <=> Hypoxanthine + Ammonia (R01244, EC 3.5.4.2). Catalysed by adenine deaminase: yerA (BANAU_0612), adeC (BANAU_1362).
- Hypoxanthine => IMP. IMP + Diphosphate <=> Hypoxanthine + 5-Phospho-alpha-D-ribose 1-diphosphate (R01132, EC 2.4.2.8). Catalysed by hypoxanthine phosphoribosyltransferase: hprT (BANAU_0068).
- Adenine <=> Deoxyadenosine. Deoxyadenosine + Orthophosphate <=> Adenine + 2-Deoxy-D-ribose 1-phosphate (R02557, EC 2.4.2.1). Catalysed by purine-nucleoside phosphorylase: punA; purine-nucleoside phosphorylase: deoD2.
- Deoxyadenosine => dAMP. ATP + Deoxyadenosine <=> ADP + dAMP (R02089, EC 2.7.1.76). Catalysed by deoxyadenosine/deoxycytidine kinase: dck (BANAU_0015).
- dAMP <=> dADP. ATP + dAMP <=> ADP + dADP (R01547, EC 2.7.4.3). Catalysed by adenylate kinase: adk.
- dAMP <=> Deoxyadenosine. dAMP + H2O <=> Deoxyadenosine + Orthophosphate (R02088, EC 3.1.3.5). Catalysed by 5'-nucleotidase: yhcR, yunD; 2',3'-cyclic-nucleotide 2'-phosphodiesterase / 3'-nucleotidase / 5'-nucleotidase: yfkN.
- Deoxyinosine <=> Hypoxanthine. Deoxyinosine + Orthophosphate <=> Hypoxanthine + 2-Deoxy-D-ribose 1-phosphate (R02748, EC 2.4.2.1). Catalysed by purine-nucleoside phosphorylase: punA; purine-nucleoside phosphorylase: deoD2.
- AMP <=> Adenine. AMP + Diphosphate <=> Adenine + 5-Phospho-alpha-D-ribose 1-diphosphate (R00190, EC 2.4.2.7). Catalysed by adenine phosphoribosyltransferase: apt.
- Adenosine <=> Adenine. Adenosine + Orthophosphate <=> Adenine + alpha-D-Ribose 1-phosphate (R01561, EC 2.4.2.1). Catalysed by purine-nucleoside phosphorylase: punA; purine-nucleoside phosphorylase: deoD2; purine-nucleoside/S-methyl-5'-thioadenosine phosphorylase / adenosine deaminase: ylmD.
- Xanthine => Xanthosine 5'-phosphate. Xanthosine 5'-phosphate + Diphosphate <=> Xanthine + 5-Phospho-alpha-D-ribose 1-diphosphate (R02142, EC 2.4.2.22, 2.4.2.8). Catalysed by hypoxanthine phosphoribosyltransferase: hprT; xanthine phosphoribosyltransferase: xpt (BANAU_2178).
- Xanthosine 5'-phosphate => Xanthosine. Xanthosine 5'-phosphate + H2O <=> Xanthosine + Orthophosphate (R02719, EC 3.1.3.5). Catalysed by 5'-nucleotidase: yhcR, yunD; 2',3'-cyclic-nucleotide 2'-phosphodiesterase / 3'-nucleotidase / 5'-nucleotidase: yfkN.
- Xanthosine <=> Xanthine. Xanthosine + Orthophosphate <=> Xanthine + alpha-D-Ribose 1-phosphate (R02297, EC 2.4.2.1). Catalysed by purine-nucleoside phosphorylase: punA; purine-nucleoside phosphorylase: deoD2.
- Allantoate => (S)-Ureidoglycine. Allantoate + H2O <=> (S)-Ureidoglycine + Ammonia + CO2 (R02423, EC 3.5.3.9). Catalysed by allantoate deiminase: yurH (BANAU_3145).
- Urea => HCO3- + Ammonia. Urea + 2 H2O <=> HCO3- + 2 Ammonia (R13420, EC 3.5.1.5). Catalysed by urease subunit alpha: ureC (BANAU_3570); urease subunit beta: ureB (BANAU_3571); urease subunit gamma: ureA (BANAU_3572).
- Oxamate => Oxalate + Ammonia. Oxamate + H2O <=> Oxalate + Ammonia (R11617, EC 3.5.1.126). Catalysed by oxamate amidohydrolase: ywrD (BANAU_3514).
- (S)-Ureidoglycine => Glycine + Oxalureate. (S)-Ureidoglycine + Glyoxylate <=> Glycine + Oxalureate (R10908, EC 2.6.1.112). Catalysed by (S)-ureidoglycine---glyoxylate transaminase: pucG (BANAU_3144).
- GMP => IMP. IMP + Ammonia + NADP+ <=> GMP + NADPH + H+ (R01134, EC 1.7.1.7). Catalysed by GMP reductase: guaC (BANAU_3107).
- Guanine => GMP. GMP + Diphosphate <=> Guanine + 5-Phospho-alpha-D-ribose 1-diphosphate (R01229, EC 2.4.2.22, 2.4.2.8). Catalysed by hypoxanthine phosphoribosyltransferase: hprT; xanthine phosphoribosyltransferase: xpt.
- dGTP => dGMP. dGTP + H2O <=> dGMP + Diphosphate (R01855, EC 3.6.1.-). Catalysed by XTP/dITP diphosphohydrolase: ysnA (BANAU_2757).
- dGMP <=> Deoxyguanosine. dGMP + H2O <=> Deoxyguanosine + Orthophosphate (R01968, EC 3.1.3.5). Catalysed by 5'-nucleotidase: yhcR, yunD; 2',3'-cyclic-nucleotide 2'-phosphodiesterase / 3'-nucleotidase / 5'-nucleotidase: yfkN.
- Deoxyguanosine <=> dGMP. ATP + Deoxyguanosine <=> ADP + dGMP (R01967, EC 2.7.1.113). Catalysed by deoxyguanosine kinase: dgk (BANAU_0016).
- dGMP <=> dGDP. ATP + dGMP <=> ADP + dGDP (R02090, EC 2.7.4.8). Catalysed by guanylate kinase: gmk.
- N6-Succino-2-amino-2'-deoxyadenylate => dZMP. N6-Succino-2-amino-2'-deoxyadenylate <=> dZMP + Fumarate (R12851, EC 4.3.2.2). Catalysed by adenylosuccinate lyase: purB.
- dZMP => dZDP. dZMP + ATP <=> dZDP + ADP (R12852, EC 2.7.4.8). Catalysed by guanylate kinase: gmk.
- dZDP => dZTP. dZDP + ATP <=> dZTP + ADP (R12853, EC 2.7.4.6). Catalysed by nucleoside-diphosphate kinase: ndk.
- Deoxyguanosine <=> Guanine. Deoxyguanosine + Orthophosphate <=> Guanine + 2-Deoxy-D-ribose 1-phosphate (R01969, EC 2.4.2.1). Catalysed by purine-nucleoside phosphorylase: punA; purine-nucleoside phosphorylase: deoD2.
- GTP => Guanosine 3'-diphosphate 5'-triphosphate. ATP + GTP <=> AMP + Guanosine 3'-diphosphate 5'-triphosphate (R00429, EC 2.7.6.5). Catalysed by GTP diphosphokinase / guanosine-3',5'-bis(diphosphate) 3'-diphosphatase: relA (BANAU_2680); GTP pyrophosphokinase: yjbM (BANAU_1067), ywaC (BANAU_3750).
- Guanosine 3',5'-bis(diphosphate) <=> GDP. Guanosine 3',5'-bis(diphosphate) + H2O <=> GDP + Diphosphate (R00336, EC 3.1.7.2). Catalysed by GTP diphosphokinase / guanosine-3',5'-bis(diphosphate) 3'-diphosphatase: relA.
- IDP <=> ITP. ATP + IDP <=> ADP + ITP (R00722, EC 2.7.4.6). Catalysed by nucleoside-diphosphate kinase: ndk.
- ITP => IMP. ITP + H2O <=> IMP + Diphosphate (R00720, EC 3.6.1.66). Catalysed by XTP/dITP diphosphohydrolase: ysnA.
- ADP-ribose => D-Ribose 5-phosphate. ADP-ribose + H2O <=> AMP + D-Ribose 5-phosphate (R01054, EC 3.6.1.13, 3.6.1.-). Catalysed by ADP-ribose diphosphatase: nudF1 (BANAU_2325).
- alpha-D-Ribose 1-phosphate <=> D-Ribose 5-phosphate (R01057, EC 5.4.2.2, 5.4.2.7). Catalysed by phosphoglucomutase: yhxB (BANAU_0862); phosphopentomutase: drm (BANAU_2312).
- XTP => Xanthosine 5'-phosphate. XTP + H2O <=> Xanthosine 5'-phosphate + Diphosphate (R02720, EC 3.6.1.66). Catalysed by XTP/dITP diphosphohydrolase: ysnA.
- dIDP <=> dITP. ATP + dIDP <=> ADP + dITP (R03530, EC 2.7.4.6). Catalysed by nucleoside-diphosphate kinase: ndk.
- dITP => 2'-Deoxyinosine 5'-phosphate. dITP + H2O <=> 2'-Deoxyinosine 5'-phosphate + Diphosphate (R03531, EC 3.6.1.66). Catalysed by XTP/dITP diphosphohydrolase: ysnA.
- 2',3'-Cyclic AMP => 3'-AMP. 2',3'-Cyclic AMP + H2O <=> 3'-AMP (R03537, EC 3.1.4.16). Catalysed by 2',3'-cyclic-nucleotide 2'-phosphodiesterase / 3'-nucleotidase / 5'-nucleotidase: yfkN; 2',3'-cyclic-nucleotide 2'-phosphodiesterase: ymdB (BANAU_1652).
- 3'-AMP => Adenosine. 3'-AMP + H2O <=> Adenosine + Orthophosphate (R01562, EC 3.1.3.6). Catalysed by 2',3'-cyclic-nucleotide 2'-phosphodiesterase / 3'-nucleotidase / 5'-nucleotidase: yfkN.
- 2',3'-Cyclic GMP => Guanosine 3'-phosphate. 2',3'-Cyclic GMP + H2O <=> Guanosine 3'-phosphate (R05135, EC 3.1.4.16). Catalysed by 2',3'-cyclic-nucleotide 2'-phosphodiesterase / 3'-nucleotidase / 5'-nucleotidase: yfkN; 2',3'-cyclic-nucleotide 2'-phosphodiesterase: ymdB.
- Guanosine 3'-phosphate => Guanosine. Guanosine 3'-phosphate + H2O <=> Guanosine + Orthophosphate (R02148, EC 3.1.3.6). Catalysed by 2',3'-cyclic-nucleotide 2'-phosphodiesterase / 3'-nucleotidase / 5'-nucleotidase: yfkN.
- Sulfate => Adenylyl sulfate. ATP + Sulfate <=> Diphosphate + Adenylyl sulfate (R00529, EC 2.7.7.4). Catalysed by sulfate adenylyltransferase: sat (BANAU_1510).
- Adenylyl sulfate => 3'-Phosphoadenylyl sulfate. ATP + Adenylyl sulfate <=> ADP + 3'-Phosphoadenylyl sulfate (R00509, EC 2.7.1.25). Catalysed by adenylylsulfate kinase: cysC (BANAU_1511).

Modules complete in this genome:
- De novo purine biosynthesis, PRPP + glutamine => IMP (M00048)
- Adenine ribonucleotide biosynthesis, IMP => ADP,ATP (M00049)
- Guanine ribonucleotide biosynthesis, IMP => GDP,GTP (M00050)
- Deoxyribonucleotide biosynthesis, ADP/GDP/CDP/UDP => dATP/dGTP/dCTP/dUTP (M00053)
- PRPP biosynthesis, ribose-5P => PRPP (M00005)
